One subsystem of EMBL GEMs Propionimicrobium lymphophilum DSM 4903, a genome-scale metabolic model of Propionimicrobium lymphophilum DSM 4903: 10 reactions and 11 genes.
The model file names no subsystems; reactions are grouped by the subsystem or pathway that their identifiers have in BiGG, VMH, KEGG or MetaCyc, so a group may be only a fragment of its pathway.

1. Phosphoribosylpyrophosphate synthetase, EC 2.7.6.1
   ATP + Alpha-D-Ribose 5-phosphate <=> AMP + H+ + 5-Phospho-alpha-D-ribose 1-diphosphate  (cytosol)
   Genes: WP_028822171.1 or WP_081675521.1

2. ATP phosphoribosyltransferase, EC 2.4.2.17
   ATP + 5-Phospho-alpha-D-ribose 1-diphosphate => Diphosphate + 1-(5-Phosphoribosyl)-ATP  (cytosol)
   Genes: WP_036916079.1

3. Phosphoribosyl-ATP pyrophosphatase, EC 3.6.1.31
   H2O + 1-(5-Phosphoribosyl)-ATP => H+ + Diphosphate + 1-(5-Phosphoribosyl)-AMP  (cytosol)
   Genes: WP_016455615.1

4. Phosphoribosyl-AMP cyclohydrolase, EC 3.5.4.19
   H2O + 1-(5-Phosphoribosyl)-AMP => 1-(5-Phosphoribosyl)-5-[(5-phosphoribosylamino)methylideneamino]imidazole-4-carboxamide  (cytosol)
   Genes: WP_028822463.1

5. 1-(5-phosphoribosyl)-5-[(5-phosphoribosylamino)methylideneamino)imidazole-4-carboxamide isomerase, EC 5.3.1.16
   1-(5-Phosphoribosyl)-5-[(5-phosphoribosylamino)methylideneamino]imidazole-4-carboxamide <=> 5-[(5-phospho-1-deoxyribulos-1-ylamino)methylideneamino]-1-(5-phosphoribosyl)imidazole-4-carboxamide  (cytosol)
   Genes: WP_016455941.1

6. Imidazole-glycerol-3-phosphate synthase, EC 4.1.3.-
   L-Glutamine + 5-[(5-phospho-1-deoxyribulos-1-ylamino)methylideneamino]-1-(5-phosphoribosyl)imidazole-4-carboxamide => 5-Amino-1-(5-Phospho-D-ribosyl)imidazole-4-carboxamide + D-erythro-1-(Imidazol-4-yl)glycerol 3-phosphate + L-Glutamate + H+  (cytosol)
   Genes: WP_016455670.1

7. Imidazoleglycerol-phosphate dehydratase, EC 4.2.1.19
   D-erythro-1-(Imidazol-4-yl)glycerol 3-phosphate => H2O + 3-(Imidazol-4-yl)-2-oxopropyl phosphate  (cytosol)
   Genes: WP_016455939.1

8. Histidinol-phosphate transaminase, EC 2.6.1.9
   L-Glutamate + 3-(Imidazol-4-yl)-2-oxopropyl phosphate => 2-Oxoglutarate + L-Histidinol phosphate  (cytosol)
   Genes: WP_028822471.1

9. Histidinol-phosphatase, EC 3.1.3.15
   H2O + L-Histidinol phosphate => L-Histidinol + Phosphate  (cytosol)
   Genes: WP_028821402.1

10. Histidinol dehydrogenase, EC 1.1.1.23
   H2O + L-Histidinol + 2 NAD+ => 3 H+ + L-Histidine + 2 NADH  (cytosol)
   Genes: WP_028822470.1

Subsystem: Histidine metabolism